A KEGG organism pathway
Organism: Fusobacterium necrophorum subsp. funduliforme (Prokaryotes > Bacteria > Fusobacteriota > Fusobacterium)
Genes are placed on KEGG's reference pathway by orthology. The organism may not use every step.

Interactions and regulation (reference wiring, genes placed by orthology)
- BSQ88_04790 [acrA]/BSQ88_05770 [acrA] binds BSQ88_04795 [acrB]/BSQ88_05765 [acrB].
- The complex of BSQ88_04790 [acrA]/BSQ88_05770 [acrA] + BSQ88_04795 [acrB]/BSQ88_05765 [acrB] binds BSQ88_05775 [tolC].
- BSQ88_05850 [lpxA] activates KDO2-lipid A.

Genes
- BSQ88_09670: N-acetylmuramoyl-L-alanine amidase [K01448; EC 3.5.1.28]
- BSQ88_04790: efflux RND transporter periplasmic adaptor subunit [K03585]
- BSQ88_05770: efflux RND transporter periplasmic adaptor subunit [K03585]
- BSQ88_04795: efflux RND transporter permease subunit [K18138]
- BSQ88_05765: efflux RND transporter permease subunit [K18138]
- BSQ88_05775: TolC family protein [K12340]
- BSQ88_05850: acyl-ACP--UDP-N-acetylglucosamine O-acyltransferase [K00677; EC 2.3.1.129]

This pathway is Cationic antimicrobial peptide (CAMP) resistance - Fusobacterium necrophorum subsp. funduliforme.
KEGG pathway fnf01503
Class: Human Diseases > Drug resistance: antimicrobial

Cationic antimicrobial peptides (CAMPs) play an important role in host defense against microbial infection and are key components of the innate immune response. These are found among all classes of life ranging from prokaryotes to humans. In addition to the natural peptides, thousands of synthetic variants have been produced. CAMPs weaken the integrity of the bacterial inner and outer membranes and subsequently kill bacterial cells. On the other hand, bacteria have developed a number of mechanisms against CAMPs. These resistance mechanisms include decreased affinity to CAMPs by substitution of anionic cell surface constituents with cationic molecules; biosynthesis and crosslinking of cell envelope components; external trapping mechanisms that bind or neutralize the CAMPs by direct secretion of proteins, or the release of CAMPs binding molecules from the host cell surface; membrane efflux pumps; and production of peptidases.
